EMBL GEMs Paenirhodobacter enshiensis DW2 9: Lysine metabolism
Organism: Paenirhodobacter enshiensis DW2 9
6 reactions and 7 genes.
The model file names no subsystems; reactions are grouped by the subsystem or pathway that their identifiers have in BiGG, VMH, KEGG or MetaCyc, so a group may be only a fragment of its pathway.

reaction | equation | compartment | EC | gene rule | PMID
LYSMO: Lysine oxygenase | L-Lysine + O2 → CO2 + H+ + H2O + 5-Aminopentanamide | cytosol | 1.13.12.2 | WP_036634493.1 | -
APENTAMAH | H2O + 5-Aminopentanamide → 5-Aminopentanoate + Ammonia | cytosol | 3.5.1.30 | WP_036634490.1 | -
APTNAT: 5-aminopentanoate:2-oxoglutarate aminotransferase | 2-Oxoglutarate + 5-Aminopentanoate ⇌ L-Glutamate + 5-Oxopentanoate | cytosol | 2.6.1.48 | - | -
OXPTNDH: Glutarate-semialdehyde:NAD+ oxidoreductase | H2O + NAD+ + 5-Oxopentanoate → 2 H+ + NADH + Glutarate | cytosol | 1.2.1.20 | WP_036637318.1 or WP_036639126.1 or WP_036639818.1 | -
GLCOAS: Glutaryl-CoA synthetase | ATP + CoA + Glutarate → ADP + Phosphate + Glutaryl-CoA | cytosol | 6.2.1.6 | WP_036634769.1 | -
GLUTCOADHc: Glutaryl-CoA dehydrogenase (citosol) | FAD + H+ + Glutaryl-CoA → Crotonoyl-CoA + CO2 + FADH2 | cytosol | 1.3.99.7 | WP_036637039.1 | -